Organism: Algoriphagus boritolerans DSM 17298 = JCM 18970. Proteins placed by automatic annotation (unreviewed entries).

Sub-pathway: L-tryptophan from chorismate
Step 2 of 5: anthranilate phosphoribosyltransferase (EC 2.4.2.18). Genes: trpD (SAMN03080598_02040, A0A1H5WDC6)
  N-(5-phospho-beta-D-ribosyl)anthranilate + diphosphate = 5-phospho-alpha-D-ribose 1-diphosphate + anthranilate [RHEA:11768]
Step 3 of 5: phosphoribosylanthranilate isomerase (EC 5.3.1.24). Genes: trpF (SAMN03080598_02038, A0A1H5WDA1)
  N-(5-phospho-beta-D-ribosyl)anthranilate = 1-(2-carboxyphenylamino)-1-deoxy-D-ribulose 5-phosphate [RHEA:21540]
Step 4 of 5: indole-3-glycerol-phosphate synthase (EC 4.1.1.48). Genes: trpC (SAMN03080598_02039, A0A1H5WD10)
  1-(2-carboxyphenylamino)-1-deoxy-D-ribulose 5-phosphate + H(+) = (1S,2R)-1-C-(indol-3-yl)glycerol 3-phosphate + CO2 + H2O [RHEA:23476]
Step 5 of 5: tryptophan synthase (EC 4.2.1.20). Genes: trpA (SAMN03080598_02036, A0A1H5WCK5), trpB (SAMN03080598_02037, A0A1H5WEV1)
  (1S,2R)-1-C-(indol-3-yl)glycerol 3-phosphate + L-serine = D-glyceraldehyde 3-phosphate + L-tryptophan + H2O [RHEA:10532]

Not placed at a step:
Other members. Genes: SAMN03080598_00889 (A0A1H5TST3)

Pathway: L-tryptophan biosynthesis (amino-acid biosynthesis) in Algoriphagus boritolerans DSM 17298 = JCM 18970.
